Organism: Desulfitobacterium metallireducens DSM 15288. Proteins placed by automatic annotation (unreviewed entries).

Sub-pathway: CoA from (R)-pantothenate
Step 1 of 5: pantothenate kinase (EC 2.7.1.33). Genes: coaX (DESME_00440, W0E4T0)
  (R)-pantothenate + ATP = (R)-4'-phosphopantothenate + ADP + H(+) [RHEA:16373]
Step 3 of 5: phosphopantothenoylcysteine decarboxylase (EC 4.1.1.36); phosphopantothenate--cysteine ligase (CTP) (EC 6.3.2.5). Genes: coaBC (DESME_12010, W0E9Y0)
  N-[(R)-4-phosphopantothenoyl]-L-cysteine + H(+) = (R)-4'-phosphopantetheine + CO2 [RHEA:16793]
  (R)-4'-phosphopantothenate + L-cysteine + CTP = N-[(R)-4-phosphopantothenoyl]-L-cysteine + CMP + diphosphate + H(+) [RHEA:19397]
Step 4 of 5: pantetheine-phosphate adenylyltransferase (EC 2.7.7.3). Genes: coaD (DESME_05355, W0E705)
  (R)-4'-phosphopantetheine + ATP + H(+) = 3'-dephospho-CoA + diphosphate [RHEA:19801]
Step 5 of 5: dephospho-CoA kinase (EC 2.7.1.24). Genes: coaE (DESME_05460, W0EAK8)
  3'-dephospho-CoA + ATP = ADP + CoA + H(+) [RHEA:18245]

Pathway: coenzyme A biosynthesis (cofactor biosynthesis) in Desulfitobacterium metallireducens DSM 15288.
